Organism: Beta vulgaris subsp. vulgaris
Source: MapMan bin assignment (MapMan store resource 534)

Genes assigned to this bin (2):
- bv3_068310_rane
- bv9_206130_nhjc

MapMan bin: Vesicle trafficking > anterograde trafficking > protein cargo receptor activities > P24 GPI-anchor protein cargo receptor complex > component p24-beta
Identifier: 22.1.2.1.1
Parent bin: Vesicle trafficking > anterograde trafficking > protein cargo receptor activities > P24 GPI-anchor protein cargo receptor complex
